# GRAMD1A
Organism: Homo sapiens
Evidence: text mining, prediction, high-throughput screens or automatic expansion of pathway diagrams; not curated as such by hand
Identifier: Q96CP6
Protein name: Protein Aster-A

Text-mined or predicted regulation:
- FOXA1 (Hepatocyte nuclear factor 3-alpha) regulates transcription of GRAMD1A [ENCODE-proximal, PAZAR, DoRothEA confidence D; PMID 21572391]
- Transcription factors without a cited paper, each regulates transcription of GRAMD1A: CEBPA [HOCOMOCO, PAZAR, DoRothEA confidence C]; CEBPD [ARACNe-GTEx, HOCOMOCO, ReMap, DoRothEA confidence B]; CTCF, EGR1, ESR1, HNF4A, TFAP2C [PAZAR, DoRothEA confidence D]; ELF1, ESR2, ETV4, HBP1, HHEX, MBD1, MBD3, TCF3, TFAP2A, TFAP4, ZFX, ZHX2 [ReMap, DoRothEA confidence D]; EP300, GABPA, HDAC2, MAX, MYC, REST, SPI1, TAL1 [ENCODE-distal]; ETS1, STAT1 [PAZAR, ReMap, DoRothEA confidence B]; FOXA2, NR3C1, TCF4 [ENCODE-proximal]; GATA2 [ENCODE-distal, PAZAR, DoRothEA confidence D]; GATA3 [JASPAR, PAZAR, DoRothEA confidence C]; RARA, RELA [ARACNe-GTEx, ReMap, DoRothEA confidence C]; THAP1 [JASPAR, ReMap, DoRothEA confidence C]

Intercellular roles and location: intracellular, plasma membrane, transmembrane, transmembrane predicted